EPHA8
Organism: Callithrix jacchus

Receptors in cell-cell communication lists:
1. EFNA1: listed by ConnectomeDB2025; inferred from the human pair; PMID 22568954
2. EFNA2: listed by ConnectomeDB2025; inferred from the human pair; PMID 22568954
3. EFNA3: listed by ConnectomeDB2025; inferred from the human pair; PMID 22568954
4. EFNA4: listed by ConnectomeDB2025; inferred from the human pair; PMID 22568954
5. EFNA5: listed by ConnectomeDB2025; inferred from the human pair; PMID 22568954